A KEGG organism pathway
Organism: Paralysiella testudinis (Prokaryotes > Bacteria > Betaproteobacteria > Paralysiella)
Projected from a reference pathway through KEGG orthologs, so not all of it need apply to this organism.

Reactions:
* L-Tyrosine => L-Tyrosyl-tRNA(Tyr). ATP + L-Tyrosine + tRNA(Tyr) <=> AMP + Diphosphate + L-Tyrosyl-tRNA(Tyr) (R02918, EC 6.1.1.1). Catalysed by tyrosyl-tRNA synthetase: tyrS (JQU52_04535).
* L-Alanine => L-Alanyl-tRNA. ATP + L-Alanine + tRNA(Ala) <=> AMP + Diphosphate + L-Alanyl-tRNA (R03038, EC 6.1.1.7). Catalysed by alanyl-tRNA synthetase: alaS (JQU52_12840).
* L-Arginine => L-Arginyl-tRNA(Arg). ATP + L-Arginine + tRNA(Arg) <=> AMP + Diphosphate + L-Arginyl-tRNA(Arg) (R03646, EC 6.1.1.19). Catalysed by arginyl-tRNA synthetase: argS (JQU52_12415).
* L-Asparaginyl-tRNA(Asn) => L-Aspartyl-tRNA(Asn). L-Asparaginyl-tRNA(Asn) + L-Glutamate + Orthophosphate + ADP <=> L-Aspartyl-tRNA(Asn) + L-Glutamine + ATP + H2O (R04212, EC 6.3.5.6). Catalysed by aspartyl-tRNA(Asn)/glutamyl-tRNA(Gln) amidotransferase subunit A: gatA (JQU52_10595); aspartyl-tRNA(Asn)/glutamyl-tRNA(Gln) amidotransferase subunit B: gatB (JQU52_10585); aspartyl-tRNA(Asn)/glutamyl-tRNA(Gln) amidotransferase subunit C: gatC (JQU52_10600).
* L-Cysteine => L-Cysteinyl-tRNA(Cys). ATP + L-Cysteine + tRNA(Cys) <=> AMP + Diphosphate + L-Cysteinyl-tRNA(Cys) (R03650, EC 6.1.1.16). Catalysed by cysteinyl-tRNA synthetase: JQU52_14600.
* L-Glutamine => Glutaminyl-tRNA. ATP + L-Glutamine + tRNA(Gln) <=> AMP + Diphosphate + Glutaminyl-tRNA (R03652, EC 6.1.1.18). Catalysed by glutaminyl-tRNA synthetase: JQU52_06240.
* Glutaminyl-tRNA => L-Glutamyl-tRNA(Gln). Glutaminyl-tRNA + L-Glutamate + Orthophosphate + ADP <=> L-Glutamyl-tRNA(Gln) + L-Glutamine + ATP + H2O (R03905, EC 6.3.5.7). Catalysed by aspartyl-tRNA(Asn)/glutamyl-tRNA(Gln) amidotransferase subunit A: gatA; aspartyl-tRNA(Asn)/glutamyl-tRNA(Gln) amidotransferase subunit B: gatB; aspartyl-tRNA(Asn)/glutamyl-tRNA(Gln) amidotransferase subunit C: gatC.
* Glycine => Glycyl-tRNA(Gly). ATP + Glycine + tRNA(Gly) <=> AMP + Diphosphate + Glycyl-tRNA(Gly) (R03654, EC 6.1.1.14). Catalysed by glycyl-tRNA synthetase alpha chain: glyQ (JQU52_12250); glycyl-tRNA synthetase beta chain: JQU52_12235.
* L-Histidine => L-Histidyl-tRNA(His). ATP + L-Histidine + tRNA(His) <=> AMP + Diphosphate + L-Histidyl-tRNA(His) (R03655, EC 6.1.1.21). Catalysed by histidyl-tRNA synthetase: hisS (JQU52_13040).
* L-Isoleucine => L-Isoleucyl-tRNA(Ile). ATP + L-Isoleucine + tRNA(Ile) <=> AMP + Diphosphate + L-Isoleucyl-tRNA(Ile) (R03656, EC 6.1.1.5). Catalysed by isoleucyl-tRNA synthetase: ileS (JQU52_00550).
* L-Leucine => L-Leucyl-tRNA. ATP + L-Leucine + tRNA(Leu) <=> AMP + Diphosphate + L-Leucyl-tRNA (R03657, EC 6.1.1.4). Catalysed by leucyl-tRNA synthetase: JQU52_02505.
* L-Lysine => L-Lysyl-tRNA. ATP + L-Lysine + tRNA(Lys) <=> AMP + Diphosphate + L-Lysyl-tRNA (R03658, EC 6.1.1.6). Catalysed by lysyl-tRNA synthetase, class II: lysS (JQU52_02785).
* L-Methionine => L-Methionyl-tRNA. ATP + L-Methionine + tRNA(Met) <=> AMP + Diphosphate + L-Methionyl-tRNA (R03659, EC 6.1.1.10). Catalysed by methionyl-tRNA synthetase: metG (JQU52_04935).
* L-Methionyl-tRNA + 10-Formyltetrahydrofolate <=> Tetrahydrofolate + N-Formylmethionyl-tRNA (R03940, EC 2.1.2.9). Catalysed by methionyl-tRNA formyltransferase: JQU52_03505.
* L-Phenylalanine => L-Phenylalanyl-tRNA(Phe). ATP + L-Phenylalanine + tRNA(Phe) <=> AMP + Diphosphate + L-Phenylalanyl-tRNA(Phe) (R03660, EC 6.1.1.20). Catalysed by phenylalanyl-tRNA synthetase alpha chain: pheS (JQU52_08855); phenylalanyl-tRNA synthetase beta chain: JQU52_08845.
* L-Proline => L-Prolyl-tRNA(Pro). ATP + L-Proline + tRNA(Pro) <=> AMP + Diphosphate + L-Prolyl-tRNA(Pro) (R03661, EC 6.1.1.15). Catalysed by prolyl-tRNA synthetase: JQU52_09800.
* L-Serine => L-Seryl-tRNA(Ser). ATP + L-Serine + tRNA(Ser) <=> AMP + Diphosphate + L-Seryl-tRNA(Ser) (R03662, EC 6.1.1.11). Catalysed by seryl-tRNA synthetase: serS (JQU52_10505).
* L-Threonine => L-Threonyl-tRNA(Thr). ATP + L-Threonine + tRNA(Thr) <=> AMP + Diphosphate + L-Threonyl-tRNA(Thr) (R03663, EC 6.1.1.3). Catalysed by threonyl-tRNA synthetase: thrS (JQU52_08875).
* L-Tryptophan => L-Tryptophanyl-tRNA(Trp). ATP + L-Tryptophan + tRNA(Trp) <=> AMP + Diphosphate + L-Tryptophanyl-tRNA(Trp) (R03664, EC 6.1.1.2). Catalysed by tryptophanyl-tRNA synthetase: trpS (JQU52_07895).
* L-Valine => L-Valyl-tRNA(Val). ATP + L-Valine + tRNA(Val) <=> AMP + Diphosphate + L-Valyl-tRNA(Val) (R03665, EC 6.1.1.9). Catalysed by valyl-tRNA synthetase: JQU52_00045.
* L-Aspartate => L-Aspartyl-tRNA(Asp). tRNA(Asp) + L-Aspartate + ATP <=> L-Aspartyl-tRNA(Asp) + Diphosphate + AMP (R05577, EC 6.1.1.12). Catalysed by aspartyl-tRNA synthetase: aspS (JQU52_08970).
* L-Glutamate => L-Glutamyl-tRNA(Glu). tRNA(Glu) + L-Glutamate + ATP <=> L-Glutamyl-tRNA(Glu) + Diphosphate + AMP (R05578, EC 6.1.1.17). Catalysed by glutamyl-tRNA synthetase: JQU52_06915.
* L-Serine => L-Seryl-tRNA(Sec). ATP + L-Serine + tRNA(Sec) <=> AMP + Diphosphate + L-Seryl-tRNA(Sec) (R08218, EC 6.1.1.11). Catalysed by seryl-tRNA synthetase: serS.

Other genes on the map:
* JQU52_08330: tRNA-Ala [K14218]
* JQU52_03740: tRNA-Ala [K14218]
* JQU52_04985: tRNA-Ala [K14218]
* JQU52_14085: tRNA-Ala [K14218]
* JQU52_03415: tRNA-Ala [K14218]
* JQU52_06785: tRNA-Arg [K14219]
* JQU52_14280: tRNA-Arg [K14219]
* JQU52_13845: tRNA-Arg [K14219]
* JQU52_03845: tRNA-Arg [K14219]
* JQU52_01970: tRNA-Asn [K14220]
* JQU52_11485: tRNA-Asn [K14220]
* JQU52_07380: tRNA-Asp [K14221]
* JQU52_13565: tRNA-Asp [K14221]
* JQU52_01940: tRNA-Cys [K14222]
* JQU52_09685: tRNA-Gln [K14223]
* JQU52_09690: tRNA-Gln [K14223]
* JQU52_06790: tRNA-Glu [K14224]
* JQU52_14225: tRNA-Glu [K14224]
* JQU52_14275: tRNA-Glu [K14224]
* JQU52_01925: tRNA-Gly [K14225]
* JQU52_01930: tRNA-Gly [K14225]
* JQU52_01935: tRNA-Gly [K14225]
* JQU52_03955: tRNA-Gly [K14225]
* JQU52_03850: tRNA-His [K14226]
* JQU52_03410: tRNA-Ile [K14227]
* JQU52_03735: tRNA-Ile [K14227]
* JQU52_04980: tRNA-Ile [K14227]
* JQU52_14090: tRNA-Ile [K14227]
* JQU52_02550: tRNA-Leu [K14228]
* JQU52_08985: tRNA-Leu [K14228]
* JQU52_08990: tRNA-Leu [K14228]
* JQU52_13790: tRNA-Leu [K14228]
* JQU52_01950: tRNA-Leu [K14228]
* JQU52_09100: tRNA-Leu [K14228]
* JQU52_01965: tRNA-Lys [K14229]
* JQU52_04175: tRNA-Lys [K14229]
* JQU52_02725: tRNA-Met [K14230]
* JQU52_00225: tRNA-Met [K14230]
* JQU52_08335: tRNA-Ile [K14230]
* JQU52_05850: tRNA-Phe [K14231]
* JQU52_04515: tRNA-Pro [K14232]
* JQU52_08830: tRNA-Pro [K14232]
* JQU52_03840: tRNA-Pro [K14232]
* JQU52_14125: tRNA-Ser [K14233]
* JQU52_11185: tRNA-Ser [K14233]
* JQU52_07770: tRNA-Ser [K14233]
* JQU52_03960: tRNA-Thr [K14234]
* JQU52_11490: tRNA-Thr [K14234]
* JQU52_03970: tRNA-Trp [K14235]
* JQU52_03950: tRNA-Tyr [K14236]
* JQU52_07385: tRNA-Val [K14237]
* JQU52_13570: tRNA-Val [K14237]
* JQU52_08880: tRNA-Val [K14237]

The pathway described above: Aminoacyl-tRNA biosynthesis - Paralysiella testudinis
KEGG pathway ptes00970
Class: Genetic Information Processing > Translation
